A KEGG organism pathway
Organism: Trichosporon asahii var. asahii (Eukaryotes > Fungi > Basidiomycetes > Tremellomycetes)
Derived from the reference map by orthology, which does not show that the pathway is active here.

Reaction sequence 1
1) alpha-D-Glucose => alpha-D-Glucose 6-phosphate. ATP + alpha-D-Glucose <=> ADP + alpha-D-Glucose 6-phosphate (R01786, EC 2.7.1.1). Catalysed by hexokinase: A1Q1_08149, A1Q1_08185.
2) alpha-D-Glucose 6-phosphate <=> D-Glucose 1-phosphate. D-Glucose 1-phosphate <=> alpha-D-Glucose 6-phosphate (R00959, EC 5.4.2.2). Catalysed by phosphoglucomutase: A1Q1_03359.
3) D-Glucose 1-phosphate <=> UDP-glucose. UTP + D-Glucose 1-phosphate <=> Diphosphate + UDP-glucose (R00289, EC 2.7.7.9). Catalysed by UTP--glucose-1-phosphate uridylyltransferase: A1Q1_07213.

Reaction sequence 2
1) D-Mannose => D-Mannose 6-phosphate. ATP + D-Mannose <=> ADP + D-Mannose 6-phosphate (R01326, EC 2.7.1.1). Catalysed by hexokinase: A1Q1_08149, A1Q1_08185.
2) D-Mannose 6-phosphate <=> D-Mannose 1-phosphate (R01818, EC 5.4.2.8). Catalysed by phosphomannomutase: A1Q1_03039.
3) D-Mannose 1-phosphate <=> GDP-mannose. GTP + D-Mannose 1-phosphate <=> Diphosphate + GDP-mannose (R00885, EC 2.7.7.13). Catalysed by mannose-1-phosphate guanylyltransferase: A1Q1_01429, A1Q1_02767.

Reaction sequence 3
1) alpha-D-Galactose => alpha-D-Galactose 1-phosphate. ATP + alpha-D-Galactose <=> ADP + alpha-D-Galactose 1-phosphate (R01092, EC 2.7.1.6). Catalysed by galactokinase: A1Q1_07994.
2) alpha-D-Galactose 1-phosphate <=> UDP-alpha-D-galactose. UDP-glucose + alpha-D-Galactose 1-phosphate <=> D-Glucose 1-phosphate + UDP-alpha-D-galactose (R00955, EC 2.7.7.12). Catalysed by UDPglucose--hexose-1-phosphate uridylyltransferase: A1Q1_07004.

Reaction sequence 4 (genes listed for only part of it)
1) D-Fructose 6-phosphate => D-Glucosamine 6-phosphate. L-Glutamine + D-Fructose 6-phosphate <=> L-Glutamate + D-Glucosamine 6-phosphate (R00768, EC 2.6.1.16). Catalysed by glutamine---fructose-6-phosphate transaminase (isomerizing): A1Q1_07778.
2) D-Glucosamine 6-phosphate => N-Acetyl-D-glucosamine 6-phosphate. Reaction R02058. No gene is listed for this step.
3) N-Acetyl-D-glucosamine 6-phosphate <=> N-Acetyl-alpha-D-glucosamine 1-phosphate (R08193, EC 5.4.2.3). Catalysed by phosphoacetylglucosamine mutase: A1Q1_02193.
4) N-Acetyl-alpha-D-glucosamine 1-phosphate => UDP-N-acetyl-alpha-D-glucosamine. UTP + N-Acetyl-alpha-D-glucosamine 1-phosphate <=> Diphosphate + UDP-N-acetyl-alpha-D-glucosamine (R00416, EC 2.7.7.23). Catalysed by UDP-N-acetylglucosamine/UDP-N-acetylgalactosamine diphosphorylase: A1Q1_07144.

Reaction sequence 5 (genes listed for only part of it)
1) UDP-glucose => UDP-glucuronate. UDP-glucose + H2O + 2 NAD+ <=> UDP-glucuronate + 2 NADH + 2 H+ (R00286, EC 1.1.1.22). Catalysed by UDPglucose 6-dehydrogenase: A1Q1_02671.
2) UDP-glucuronate => UDP-D-xylose. UDP-glucuronate <=> UDP-D-xylose + CO2 (R01384, EC 4.1.1.35). Catalysed by UDP-glucuronate decarboxylase: A1Q1_01427.
3) UDP-D-xylose <=> UDP-L-arabinose. Reaction R01473. No gene is listed for this step.

Further reactions
* N-Acetyl-alpha-D-galactosamine 1-phosphate <=> UDP-N-acetyl-D-galactosamine. UTP + N-Acetyl-alpha-D-galactosamine 1-phosphate <=> Diphosphate + UDP-N-acetyl-D-galactosamine (R10183, EC 2.7.7.83). Catalysed by UDP-N-acetylglucosamine/UDP-N-acetylgalactosamine diphosphorylase: A1Q1_07144.
* D-Fructose 6-phosphate <=> D-Mannose 6-phosphate. D-Mannose 6-phosphate <=> D-Fructose 6-phosphate (R00772, EC 5.3.1.8). Catalysed by mannose-6-phosphate isomerase: A1Q1_00583.
* UDP-glucose <=> UDP-alpha-D-galactose (R00291, EC 5.1.3.2). Catalysed by UDP-glucose 4-epimerase: A1Q1_03785, A1Q1_05472.
* D-Glucosamine 6-phosphate => D-Fructose 6-phosphate. D-Glucosamine 6-phosphate + H2O <=> D-Fructose 6-phosphate + Ammonia (R00765, EC 3.5.99.6). Catalysed by glucosamine-6-phosphate deaminase: A1Q1_00698.
* UDP-N-acetyl-alpha-D-glucosamine => Chitin. UDP-N-acetyl-alpha-D-glucosamine + Chitin <=> UDP + Chitin (R02335, EC 2.4.1.16). Catalysed by chitin synthase: A1Q1_00254, A1Q1_01454, A1Q1_02345, A1Q1_03030, A1Q1_04302, A1Q1_06608.
* Chitin => N-Acetyl-D-glucosamine. Chitin + H2O <=> N-Acetyl-D-glucosamine + Chitin (R01206, EC 3.2.1.14). Catalysed by chitinase: A1Q1_00255, A1Q1_02570.
* N-Acetyl-D-glucosamine 6-phosphate => D-Glucosamine 6-phosphate. N-Acetyl-D-glucosamine 6-phosphate + H2O <=> D-Glucosamine 6-phosphate + Acetate (R02059, EC 3.5.1.25). Catalysed by N-acetylglucosamine-6-phosphate deacetylase: A1Q1_00697.
* D-Glucosamine => D-Glucosamine 6-phosphate. ATP + D-Glucosamine <=> ADP + D-Glucosamine 6-phosphate (R01961, EC 2.7.1.1). Catalysed by hexokinase: A1Q1_08149, A1Q1_08185.
* Chitin => Chitosan. Chitin + n H2O <=> Chitosan + n Acetate (R02333, EC 3.5.1.41). Catalysed by chitin deacetylase: A1Q1_01972, A1Q1_02196, A1Q1_05842.
* D-Glucosaminide => D-Glucosamine. D-Glucosamine + D-Glucosaminide <=> D-Glucosaminide + H2O (R01966, EC 3.2.1.165). Catalysed by exo-1,4-beta-D-glucosaminidase: A1Q1_02923.
* Chitin => Chitobiose. Chitin + H2O <=> Chitobiose + Chitin (R02334, EC 3.2.1.14). Catalysed by chitinase: A1Q1_00255, A1Q1_02570.
* Chitobiose => N-Acetyl-D-glucosamine. Chitobiose + H2O <=> 2 N-Acetyl-D-glucosamine (R00022, EC 3.2.1.52). Catalysed by hexosaminidase: A1Q1_02783.
* N-Acetylmuramic acid 6-phosphate <=> N-Acetyl-D-glucosamine 6-phosphate. (R)-Lactate + N-Acetyl-D-glucosamine 6-phosphate <=> N-Acetylmuramic acid 6-phosphate + H2O (R08555, EC 4.2.1.126). Catalysed by N-acetylmuramic acid 6-phosphate etherase: A1Q1_06538.
* alpha-D-Glucose 6-phosphate <=> beta-D-Fructose 6-phosphate (R02740, EC 5.3.1.9). Catalysed by glucose-6-phosphate isomerase: A1Q1_08228.
* alpha-D-Glucose 6-phosphate <=> D-Fructose 6-phosphate (R13199, EC 5.3.1.9). Catalysed by glucose-6-phosphate isomerase: A1Q1_08228.
* Arabinan => L-Arabinose. Arabinan + H2O <=> Arabinan + L-Arabinose (R01762, EC 3.2.1.55). Catalysed by alpha-L-arabinofuranosidase: A1Q1_03373.
* D-Fructose => D-Fructose 6-phosphate. ATP + D-Fructose <=> ADP + D-Fructose 6-phosphate (R00760, EC 2.7.1.1). Catalysed by hexokinase: A1Q1_08149, A1Q1_08185.

Name of this pathway: Amino sugar and nucleotide sugar metabolism - Trichosporon asahii var. asahii
KEGG pathway tasa00520
Class: Metabolism > Glycan biosynthesis and metabolism

Modules complete in this genome
* UDP-Glc biosynthesis, Glc => UDP-Glc (M00549)
* UDP-Gal biosynthesis, Gal => UDP-Gal (M00554)
* GDP-Man biosynthesis, Man => GDP-Man (M01015)
* GDP-Man biosynthesis, Fru-6P => GDP-Man (M01000)
